Psteckii (Penicillium-GEMs): pyridine nucleotide cycling (plants)
Organism: Penicillium steckii
3 reactions and 3 genes.
The model file names no subsystems; reactions are grouped by the subsystem or pathway that their identifiers have in BiGG, VMH, KEGG or MetaCyc, so a group may be only a fragment of its pathway.

1. nicotinamide-beta-riboside hydrolase
   H2O + 1-(beta-D ribofuranosyl)nicotinamide → nicotinamide + D-ribofuranose + H+  (CCO-CYTOSOL)
   Genes: PENSP13T00000008682

2. no name RXN-8442
   nicotinate + D-ribulose 1-phosphate + H+ → beta-D-ribosylnicotinate + phosphate  (CCO-CYTOSOL)
   Genes: PENSP13T00000002335

3. no name ENZRXN-19862
   ATP + beta-D-ribosylnicotinate → beta-nicotinate D-ribonucleotide + ADP + H+  (CCO-CYTOSOL)
   Genes: PENSP13T00000007881